# Protein translocation > nucleus > nucleocytoplasmic transport > nuclear pore complex (NPC) > linker subcomplex

Organism: Amborella trichopoda
Source: MapMan bin assignment (PLAZA 5.0)

Protein translocation > nucleus > nucleocytoplasmic transport > nuclear pore complex (NPC) > linker subcomplex > scaffold nucleoporin (NUP93) (1):
ATR0320G031

Protein translocation > nucleus > nucleocytoplasmic transport > nuclear pore complex (NPC) > linker subcomplex > scaffold nucleoporin (NUP88) (1):
ATR0193G007

Identifier: 23.5.1.1.3
Parent bin: Protein translocation > nucleus > nucleocytoplasmic transport > nuclear pore complex (NPC)
Child terms with annotated genes: Protein translocation > nucleus > nucleocytoplasmic transport > nuclear pore complex (NPC) > linker subcomplex > scaffold nucleoporin (NUP93) (1); Protein translocation > nucleus > nucleocytoplasmic transport > nuclear pore complex (NPC) > linker subcomplex > scaffold nucleoporin (NUP88) (1)
